Organism: Triticum turgidum
Source: MapMan bin assignment (PLAZA 5.0)

Genes assigned to this bin (2):
- TRITD6Av1G032760
- TRITD6Bv1G045960

MapMan bin: External stimuli response > drought > stomatal closure signalling > histone methylase (CAU1/PRMT5)
Identifier: 26.5.1.1
Parent bin: External stimuli response > drought > stomatal closure signalling
